Organism: Malus domestica
Source: MapMan bin assignment (PLAZA 5.0)

Genes assigned to this bin (1):
- MD10G1116600

MapMan bin: Amino acid metabolism > biosynthesis > aspartate family > aspartate-derived amino acids > methionine > salvage pathway > methylthioadenosine nucleosidase (MTN)
Identifier: 4.1.2.2.6.4.1
Parent bin: Amino acid metabolism > biosynthesis > aspartate family > aspartate-derived amino acids > methionine > salvage pathway
